Organism: Sulfobacillus acidophilus TPY, genome GCA_000219855.1 (Clostridia); 6 of 6 orthologous groups of one pathway present.

- GdhA, Glutamate dehydrogenase (COG0334; EC 1.4.1.2;EC 1.4.1.4): TPY_1073 (AEJ39263.1, 355 aa), TPY_3272 (AEJ41424.1, 352 aa), TPY_3504 (AEJ41656.1, 417 aa)
  L-glutamate + NAD(+) + H2O = 2-oxoglutarate + NH4(+) + NADH + H(+); L-glutamate + NADP(+) + H2O = 2-oxoglutarate + NH4(+) + NADPH + H(+)
- GlnA, Glutamine synthetase (COG0174; EC 6.3.1.2): TPY_0887 (AEJ39077.1, 441 aa), TPY_1054 (AEJ39244.1, 476 aa), TPY_1470 (AEJ39654.1, 440 aa)
  L-glutamate + NH4(+) + ATP = L-glutamine + ADP + phosphate + H(+)
- GltB1, Glutamate synthase domain 1 (COG0067; EC 1.4.1.13): TPY_3029 (AEJ41187.1, 1430 aa)
  2 L-glutamate + NADP(+) = L-glutamine + 2-oxoglutarate + NADPH + H(+)
- GltB2, Glutamate synthase domain 2 (COG0069; EC 1.4.1.13): TPY_0586 (AEJ38784.1, 484 aa), TPY_0893 (AEJ39083.1, 450 aa), TPY_1496 (AEJ39680.1, 488 aa), TPY_3029 (AEJ41187.1, 1430 aa)
  2 L-glutamate + NADP(+) = L-glutamine + 2-oxoglutarate + NADPH + H(+)
- GltB3, Glutamate synthase domain 3 (COG0070; EC 1.4.1.13): TPY_0892 (AEJ39082.1, 230 aa), TPY_3029 (AEJ41187.1, 1430 aa)
  2 L-glutamate + NADP(+) = L-glutamine + 2-oxoglutarate + NADPH + H(+)
- GltD, NADPH-dependent glutamate synthase small chain (COG0493; EC 1.4.1.13): TPY_1319 (AEJ39509.1, 448 aa)
  2 L-glutamate + NADP(+) = L-glutamine + 2-oxoglutarate + NADPH + H(+)

Pathway or system: Glutamine biosynthesis.
